One subsystem of AGORA2 Corynebacterium phoceense DSM 100570, a genome-scale metabolic model of Corynebacterium phoceense DSM 100570, version 2.01: 3 reactions and 4 genes.

1. Aminobutyraldehyde Dehydrogenase, EC 1.2.1.-, 1.2.1.19, 1.2.1.3
   4-Aminobutanal + Water + Nicotinamide adenine dinucleotide → 4-Aminobutanoate + 2 proton + Nicotinamide adenine dinucleotide - reduced  (cytosol)
   Genes: exaC [BN9444_RS00970] or BN9444_RS06725 or BN9444_RS03910 or BN9444_RS06730

2. 4-Aminobutyraldehyde:nad[c]+ oxidoreductase, EC 1.2.1.3
   4-Aminobutanal + Water + Nicotinamide adenine dinucleotide phosphate ⇌ 4-Aminobutanoate + 2 proton + Nicotinamide adenine dinucleotide phosphate - reduced  (cytosol)
   Genes: BN9444_RS06725 or exaC [BN9444_RS00970] or BN9444_RS03910 or BN9444_RS06730

3. Beta-Aminopropion Aldehyde:NAD+ Oxidoreductase
   beta-Aminopropion aldehyde + Water + Nicotinamide adenine dinucleotide → beta-alanine + 2 proton + Nicotinamide adenine dinucleotide - reduced  (cytosol)
   Genes: BN9444_RS06730 or exaC [BN9444_RS00970] or BN9444_RS06725 or BN9444_RS03910

Genes: exaC, BN9444_RS06725, BN9444_RS03910, BN9444_RS06730

Subsystem: Beta-alanine metabolism